A KEGG organism pathway
Organism: Acidithiobacillus ferruginosus (Prokaryotes > Bacteria > other Pseudomonadota > Acidithiobacillus)
Projected from a reference pathway through KEGG orthologs, so not all of it need apply to this organism.
Only part of this genome's gene assignments is listed here.

[Genes]
- ptsP (HF292_013055): phosphoenolpyruvate-protein phosphotransferase (PTS system enzyme I) [K08483; EC 2.7.3.9]

The pathway described above: Phosphotransferase system (PTS) - Acidithiobacillus ferruginosus
KEGG pathway afer02060
Class: Environmental Information Processing > Membrane transport
